Organism: Haloflavibacter putidus. Proteins placed by automatic annotation (unreviewed entries).

Other members. Genes: FKR84_07225 (A0A507ZVX6)

Pathway: dimethylallyl diphosphate biosynthesis (isoprenoid biosynthesis) in Haloflavibacter putidus.
